UMP biosynthesis via de novo pathway in Paenibacillus albiflavus

Class: Pyrimidine metabolism. Proteins placed by automatic annotation (unreviewed entries).

Sub-pathway: (S)-dihydroorotate from bicarbonate
Step 1 of 3: carbamoyl-phosphate synthase (glutamine-hydrolyzing) (EC 6.3.5.5); glutaminase (EC 3.5.1.2). Genes: carA (E0485_22250, A0A4R4E4Z1)
  hydrogencarbonate + L-glutamine + 2 ATP + H2O = carbamoyl phosphate + L-glutamate + 2 ADP + phosphate + 2 H(+) [RHEA:18633]
  L-glutamine + H2O = L-glutamate + NH4(+) [RHEA:15889]
Step 1 of 3: carbamoyl-phosphate synthase (glutamine-hydrolyzing) (EC 6.3.5.5); carbamoyl-phosphate synthase (ammonia) (EC 6.3.4.16). Genes: carB (E0485_22255, A0A4R4E008)
  hydrogencarbonate + L-glutamine + 2 ATP + H2O = carbamoyl phosphate + L-glutamate + 2 ADP + phosphate + 2 H(+) [RHEA:18633]
  hydrogencarbonate + NH4(+) + 2 ATP = carbamoyl phosphate + 2 ADP + phosphate + 2 H(+) [RHEA:18029]
Step 2 of 3: aspartate carbamoyltransferase (EC 2.1.3.2). Genes: pyrB (E0485_22240, A0A4V6P673)
  carbamoyl phosphate + L-aspartate = N-carbamoyl-L-aspartate + phosphate + H(+) [RHEA:20013]
Step 3 of 3: dihydroorotase (EC 3.5.2.3). Genes: pyrC (E0485_22245, A0A4R4E1I4)
  (S)-dihydroorotate + H2O = N-carbamoyl-L-aspartate + H(+) [RHEA:24296]

Sub-pathway: orotate from (S)-dihydroorotate (NAD(+) route)
Step 1 of 1: dihydroorotate dehydrogenase (NAD(+)) (EC 1.3.1.14); dihydroorotate oxidase (fumarate) (EC 1.3.98.1). Genes: pyrD (E0485_20800, A0A4R4E2C4)
  (S)-dihydroorotate + NAD(+) = orotate + NADH + H(+) [RHEA:13513]
  (S)-dihydroorotate + fumarate = orotate + succinate [RHEA:30059]
  (S)-dihydroorotate + A = orotate + AH2 [RHEA:18073]

Sub-pathway: orotate from (S)-dihydroorotate (quinone route)
Step 1 of 1: dihydroorotate dehydrogenase (quinone) (EC 1.3.5.2); dihydroorotate dehydrogenase (NAD(+)) (EC 1.3.1.14). Genes: pyrD (E0485_20085, A0A4R4E685)
  (S)-dihydroorotate + a quinone = orotate + a quinol [RHEA:30187]
  (S)-dihydroorotate + NAD(+) = orotate + NADH + H(+) [RHEA:13513]

Sub-pathway: UMP from orotate
Step 1 of 2: orotate phosphoribosyltransferase (EC 2.4.2.10). Genes: pyrE (E0485_22265, A0A4R4E271)
  orotidine 5'-phosphate + diphosphate = orotate + 5-phospho-alpha-D-ribose 1-diphosphate [RHEA:10380]
Step 2 of 2: orotidine-5'-phosphate decarboxylase (EC 4.1.1.23). Genes: pyrF (E0485_22260, A0A4R4E1V3)
  orotidine 5'-phosphate + H(+) = UMP + CO2 [RHEA:11596]
